Organism: Moraxella caprae. Proteins placed by automatic annotation (unreviewed entries).

Sub-pathway: IMP from 5-formamido-1-(5-phospho-D-ribosyl)imidazole-4-carboxamide
Step 1 of 1: IMP cyclohydrolase (EC 3.5.4.10); phosphoribosylaminoimidazolecarboxamide formyltransferase (EC 2.1.2.3). Genes: purH (NCTC12877_01800, A0A378R0R3)
  IMP + H2O = 5-formamido-1-(5-phospho-D-ribosyl)imidazole-4-carboxamide [RHEA:18445]
  (6R)-10-formyltetrahydrofolate + 5-amino-1-(5-phospho-beta-D-ribosyl)imidazole-4-carboxamide = 5-formamido-1-(5-phospho-D-ribosyl)imidazole-4-carboxamide + (6S)-5,6,7,8-tetrahydrofolate [RHEA:22192]

Sub-pathway: N(1)-(5-phospho-D-ribosyl)glycinamide from 5-phospho-alpha-D-ribose 1-diphosphate
Step 1 of 2: amidophosphoribosyltransferase (EC 2.4.2.14). Genes: purF (NCTC12877_01920, A0A378R2T6)
  5-phospho-beta-D-ribosylamine + L-glutamate + diphosphate = 5-phospho-alpha-D-ribose 1-diphosphate + L-glutamine + H2O [RHEA:14905]
Step 2 of 2: phosphoribosylamine--glycine ligase (EC 6.3.4.13). Genes: purD (NCTC12877_01624, A0A378R411)
  5-phospho-beta-D-ribosylamine + glycine + ATP = N(1)-(5-phospho-beta-D-ribosyl)glycinamide + ADP + phosphate + H(+) [RHEA:17453]

Sub-pathway: N(2)-formyl-N(1)-(5-phospho-D-ribosyl)glycinamide from N(1)-(5-phospho-D-ribosyl)glycinamide (10-formyl THF route)
Step 1 of 1: phosphoribosylglycinamide formyltransferase 1 (EC 2.1.2.2). Genes: purN (NCTC12877_01708, A0A378R076)
  N(1)-(5-phospho-beta-D-ribosyl)glycinamide + (6R)-10-formyltetrahydrofolate = N(2)-formyl-N(1)-(5-phospho-beta-D-ribosyl)glycinamide + (6S)-5,6,7,8-tetrahydrofolate + H(+) [RHEA:15053]

Sub-pathway: 5-amino-1-(5-phospho-D-ribosyl)imidazole from N(2)-formyl-N(1)-(5-phospho-D-ribosyl)glycinamide
Step 1 of 2: phosphoribosylformylglycinamidine synthase (EC 6.3.5.3). Genes: purL (NCTC12877_01504, A0A378R1J5)
  N(2)-formyl-N(1)-(5-phospho-beta-D-ribosyl)glycinamide + L-glutamine + ATP + H2O = 2-formamido-N(1)-(5-O-phospho-beta-D-ribosyl)acetamidine + L-glutamate + ADP + phosphate + H(+) [RHEA:17129]
Step 2 of 2: phosphoribosylformylglycinamidine cyclo-ligase (EC 6.3.3.1). Genes: purM (NCTC12877_01705, A0A378R486)
  2-formamido-N(1)-(5-O-phospho-beta-D-ribosyl)acetamidine + ATP = 5-amino-1-(5-phospho-beta-D-ribosyl)imidazole + ADP + phosphate + H(+) [RHEA:23032]

Sub-pathway: 5-amino-1-(5-phospho-D-ribosyl)imidazole-4-carboxylate from 5-amino-1-(5-phospho-D-ribosyl)imidazole (N5-CAIR route)
Step 1 of 2: 5-(carboxyamino)imidazole ribonucleotide synthase (EC 6.3.4.18). Genes: purK (NCTC12877_01045, A0A378R0B4)
  5-amino-1-(5-phospho-beta-D-ribosyl)imidazole + hydrogencarbonate + ATP = 5-carboxyamino-1-(5-phospho-D-ribosyl)imidazole + ADP + phosphate + 2 H(+) [RHEA:19317]
Step 2 of 2: 5-(carboxyamino)imidazole ribonucleotide mutase (EC 5.4.99.18). Genes: purE (NCTC12877_01046, A0A378QYI9)
  5-carboxyamino-1-(5-phospho-D-ribosyl)imidazole + H(+) = 5-amino-1-(5-phospho-D-ribosyl)imidazole-4-carboxylate [RHEA:13193]

Sub-pathway: 5-amino-1-(5-phospho-D-ribosyl)imidazole-4-carboxamide from 5-amino-1-(5-phospho-D-ribosyl)imidazole-4-carboxylate
Step 1 of 2: phosphoribosylaminoimidazolesuccinocarboxamide synthase (EC 6.3.2.6). Genes: purC (NCTC12877_00596, A0A378QZ01)
  5-amino-1-(5-phospho-D-ribosyl)imidazole-4-carboxylate + L-aspartate + ATP = (2S)-2-[5-amino-1-(5-phospho-beta-D-ribosyl)imidazole-4-carboxamido]succinate + ADP + phosphate + 2 H(+) [RHEA:22628]
Step 2 of 2: adenylosuccinate lyase (EC 4.3.2.2). Genes: purB (NCTC12877_01709, A0A378R0G9)
  (2S)-2-[5-amino-1-(5-phospho-beta-D-ribosyl)imidazole-4-carboxamido]succinate = 5-amino-1-(5-phospho-beta-D-ribosyl)imidazole-4-carboxamide + fumarate [RHEA:23920]
  N(6)-(1,2-dicarboxyethyl)-AMP = fumarate + AMP [RHEA:16853]

Sub-pathway: formate from 10-formyl-5,6,7,8-tetrahydrofolate
Step 1 of 1: formyltetrahydrofolate deformylase (EC 3.5.1.10). Genes: purU (NCTC12877_01691, A0A378R1Z2)
  (6R)-10-formyltetrahydrofolate + H2O = (6S)-5,6,7,8-tetrahydrofolate + formate + H(+) [RHEA:19833]

Pathway: IMP biosynthesis via de novo pathway (purine metabolism) in Moraxella caprae.
